Cholesterol metabolism in Serilophus lunatus

Class: Steroid metabolism. Proteins placed by automatic annotation (unreviewed entries).

Member: adrenodoxin-NADP(+) reductase (EC 1.18.1.6). Genes: Fdxr (SERLUN_R04506, A0A7L1D668)
  2 reduced [adrenodoxin] + NADP(+) + H(+) = 2 oxidized [adrenodoxin] + NADPH [RHEA:42312]
Member: glucosylceramidase (EC 3.2.1.45); galactosylceramidase (EC 3.2.1.46). Genes: Gba_2 (SERLUN_R11962, A0A7L1DNP4)
  a beta-D-glucosyl-(1<->1')-N-acylsphing-4-enine + cholesterol = cholesteryl 3-beta-D-glucoside + an N-acylsphing-4-enine [RHEA:58264]
  a beta-D-glucosyl-(1<->1')-N-acylsphing-4-enine + H2O = an N-acylsphing-4-enine + D-glucose [RHEA:13269]
  a beta-D-galactosyl-(1<->1')-N-acylsphing-4-enine + H2O = D-galactose + an N-acylsphing-4-enine [RHEA:14297]
  cholesteryl 3-beta-D-glucoside + H2O = cholesterol + D-glucose [RHEA:11956]
  a beta-D-galactosyl-(1<->1')-N-acylsphing-4-enine + cholesterol = cholesteryl 3-beta-D-galactoside + an N-acylsphing-4-enine [RHEA:70235]
  beta-D-glucosyl-N-(9Z-octadecenoyl)-sphing-4E-enine + cholesterol = N-(9Z-octadecenoyl)-sphing-4-enine + cholesteryl 3-beta-D-glucoside [RHEA:58324]
  1-(beta-D-galactosyl)-N-dodecanoylsphing-4-enine + cholesterol = cholesteryl 3-beta-D-galactoside + N-dodecanoylsphing-4-enine [RHEA:70255]
  beta-D-glucosyl-N-dodecanoylsphing-4-enine + cholesterol = N-dodecanoylsphing-4-enine + cholesteryl 3-beta-D-glucoside [RHEA:70307]
  beta-D-glucosyl-(1<->1)-N-octadecanoylsphing-4-enine + cholesterol = cholesteryl 3-beta-D-glucoside + N-octadecanoylsphing-4-enine [RHEA:70311]
  beta-D-glucosyl-N-octanoylsphing-4E-enine + cholesterol = N-octanoylsphing-4-enine + cholesteryl 3-beta-D-glucoside [RHEA:70303]
  beta-D-glucosyl-(1<->1')-N-(15Z-tetracosenoyl)-sphing-4-enine + cholesterol = N-(15Z-tetracosenoyl)-sphing-4-enine + cholesteryl 3-beta-D-glucoside [RHEA:70315]
  beta-D-xylosyl-(1<->1')-N-(9Z-octadecenoyl)-sphing-4-enine + cholesterol = cholesteryl 3-beta-D-xyloside + N-(9Z-octadecenoyl)-sphing-4-enine [RHEA:70251]
  a beta-D-xylosyl-(1<->1')-N-acylsphing-4-enine + cholesterol = cholesteryl 3-beta-D-xyloside + an N-acylsphing-4-enine [RHEA:70239]
Member: glucosylceramidase (EC 3.2.1.45); galactosylceramidase (EC 3.2.1.46). Genes: Gba_3 (SERLUN_R11964, A0A7L1DP32)
  1-(beta-D-galactosyl)-N-dodecanoylsphing-4-enine + cholesterol = cholesteryl 3-beta-D-galactoside + N-dodecanoylsphing-4-enine [RHEA:70255]
  a beta-D-glucosyl-(1<->1')-N-acylsphing-4-enine + H2O = an N-acylsphing-4-enine + D-glucose [RHEA:13269]
  a beta-D-glucosyl-(1<->1')-N-acylsphing-4-enine + cholesterol = cholesteryl 3-beta-D-glucoside + an N-acylsphing-4-enine [RHEA:58264]
  cholesteryl 3-beta-D-glucoside + H2O = cholesterol + D-glucose [RHEA:11956]
  a beta-D-galactosyl-(1<->1')-N-acylsphing-4-enine + cholesterol = cholesteryl 3-beta-D-galactoside + an N-acylsphing-4-enine [RHEA:70235]
  beta-D-glucosyl-N-(9Z-octadecenoyl)-sphing-4E-enine + cholesterol = N-(9Z-octadecenoyl)-sphing-4-enine + cholesteryl 3-beta-D-glucoside [RHEA:58324]
  a beta-D-galactosyl-(1<->1')-N-acylsphing-4-enine + H2O = D-galactose + an N-acylsphing-4-enine [RHEA:14297]
  beta-D-glucosyl-N-octanoylsphing-4E-enine + cholesterol = N-octanoylsphing-4-enine + cholesteryl 3-beta-D-glucoside [RHEA:70303]
  beta-D-glucosyl-(1<->1')-N-(15Z-tetracosenoyl)-sphing-4-enine + cholesterol = N-(15Z-tetracosenoyl)-sphing-4-enine + cholesteryl 3-beta-D-glucoside [RHEA:70315]
  beta-D-xylosyl-(1<->1')-N-(9Z-octadecenoyl)-sphing-4-enine + cholesterol = cholesteryl 3-beta-D-xyloside + N-(9Z-octadecenoyl)-sphing-4-enine [RHEA:70251]
  a beta-D-xylosyl-(1<->1')-N-acylsphing-4-enine + cholesterol = cholesteryl 3-beta-D-xyloside + an N-acylsphing-4-enine [RHEA:70239]
  beta-D-glucosyl-N-dodecanoylsphing-4-enine + cholesterol = N-dodecanoylsphing-4-enine + cholesteryl 3-beta-D-glucoside [RHEA:70307]
  beta-D-glucosyl-(1<->1)-N-octadecanoylsphing-4-enine + cholesterol = cholesteryl 3-beta-D-glucoside + N-octadecanoylsphing-4-enine [RHEA:70311]
Member: glucosylceramidase (EC 3.2.1.45); galactosylceramidase (EC 3.2.1.46). Genes: Gba_0 (SERLUN_R11958, A0A7L1DNR8)
  1-(beta-D-galactosyl)-N-dodecanoylsphing-4-enine + cholesterol = cholesteryl 3-beta-D-galactoside + N-dodecanoylsphing-4-enine [RHEA:70255]
  beta-D-glucosyl-N-(9Z-octadecenoyl)-sphing-4E-enine + cholesterol = N-(9Z-octadecenoyl)-sphing-4-enine + cholesteryl 3-beta-D-glucoside [RHEA:58324]
  a beta-D-galactosyl-(1<->1')-N-acylsphing-4-enine + cholesterol = cholesteryl 3-beta-D-galactoside + an N-acylsphing-4-enine [RHEA:70235]
  a beta-D-glucosyl-(1<->1')-N-acylsphing-4-enine + H2O = an N-acylsphing-4-enine + D-glucose [RHEA:13269]
  cholesteryl 3-beta-D-glucoside + H2O = cholesterol + D-glucose [RHEA:11956]
  a beta-D-galactosyl-(1<->1')-N-acylsphing-4-enine + H2O = D-galactose + an N-acylsphing-4-enine [RHEA:14297]
  a beta-D-glucosyl-(1<->1')-N-acylsphing-4-enine + cholesterol = cholesteryl 3-beta-D-glucoside + an N-acylsphing-4-enine [RHEA:58264]
  beta-D-xylosyl-(1<->1')-N-(9Z-octadecenoyl)-sphing-4-enine + cholesterol = cholesteryl 3-beta-D-xyloside + N-(9Z-octadecenoyl)-sphing-4-enine [RHEA:70251]
  beta-D-glucosyl-(1<->1)-N-octadecanoylsphing-4-enine + cholesterol = cholesteryl 3-beta-D-glucoside + N-octadecanoylsphing-4-enine [RHEA:70311]
  beta-D-glucosyl-N-dodecanoylsphing-4-enine + cholesterol = N-dodecanoylsphing-4-enine + cholesteryl 3-beta-D-glucoside [RHEA:70307]
  beta-D-glucosyl-N-octanoylsphing-4E-enine + cholesterol = N-octanoylsphing-4-enine + cholesteryl 3-beta-D-glucoside [RHEA:70303]
  beta-D-glucosyl-(1<->1')-N-(15Z-tetracosenoyl)-sphing-4-enine + cholesterol = N-(15Z-tetracosenoyl)-sphing-4-enine + cholesteryl 3-beta-D-glucoside [RHEA:70315]
  a beta-D-xylosyl-(1<->1')-N-acylsphing-4-enine + cholesterol = cholesteryl 3-beta-D-xyloside + an N-acylsphing-4-enine [RHEA:70239]
Member: glucosylceramidase (EC 3.2.1.45); galactosylceramidase (EC 3.2.1.46). Genes: Gba_1 (SERLUN_R11961, A0A7L1DN18)
  1-(beta-D-galactosyl)-N-dodecanoylsphing-4-enine + cholesterol = cholesteryl 3-beta-D-galactoside + N-dodecanoylsphing-4-enine [RHEA:70255]
  a beta-D-galactosyl-(1<->1')-N-acylsphing-4-enine + cholesterol = cholesteryl 3-beta-D-galactoside + an N-acylsphing-4-enine [RHEA:70235]
  a beta-D-glucosyl-(1<->1')-N-acylsphing-4-enine + H2O = an N-acylsphing-4-enine + D-glucose [RHEA:13269]
  beta-D-glucosyl-N-(9Z-octadecenoyl)-sphing-4E-enine + cholesterol = N-(9Z-octadecenoyl)-sphing-4-enine + cholesteryl 3-beta-D-glucoside [RHEA:58324]
  a beta-D-glucosyl-(1<->1')-N-acylsphing-4-enine + cholesterol = cholesteryl 3-beta-D-glucoside + an N-acylsphing-4-enine [RHEA:58264]
  a beta-D-galactosyl-(1<->1')-N-acylsphing-4-enine + H2O = D-galactose + an N-acylsphing-4-enine [RHEA:14297]
  cholesteryl 3-beta-D-glucoside + H2O = cholesterol + D-glucose [RHEA:11956]
  beta-D-xylosyl-(1<->1')-N-(9Z-octadecenoyl)-sphing-4-enine + cholesterol = cholesteryl 3-beta-D-xyloside + N-(9Z-octadecenoyl)-sphing-4-enine [RHEA:70251]
  beta-D-glucosyl-(1<->1)-N-octadecanoylsphing-4-enine + cholesterol = cholesteryl 3-beta-D-glucoside + N-octadecanoylsphing-4-enine [RHEA:70311]
  a beta-D-xylosyl-(1<->1')-N-acylsphing-4-enine + cholesterol = cholesteryl 3-beta-D-xyloside + an N-acylsphing-4-enine [RHEA:70239]
  beta-D-glucosyl-N-octanoylsphing-4E-enine + cholesterol = N-octanoylsphing-4-enine + cholesteryl 3-beta-D-glucoside [RHEA:70303]
  beta-D-glucosyl-(1<->1')-N-(15Z-tetracosenoyl)-sphing-4-enine + cholesterol = N-(15Z-tetracosenoyl)-sphing-4-enine + cholesteryl 3-beta-D-glucoside [RHEA:70315]
  beta-D-glucosyl-N-dodecanoylsphing-4-enine + cholesterol = N-dodecanoylsphing-4-enine + cholesteryl 3-beta-D-glucoside [RHEA:70307]
Other members. Genes: Star_0 (SERLUN_R03237, A0A7L1D193), Star_1 (SERLUN_R10628, A0A7L1D818)
